Path2Models BMID000000141072: Lipoic acid metabolism
Organism: Podospora anserina (strain S / ATCC MYA-4624 / DSM 980 / FGSC 10383)
6 reactions and 3 genes.
The model assigns no subsystems; reactions are grouped by the KEGG pathway of their KEGG reaction, so a group may be only a fragment of its pathway. Arrows are two-way because the pipeline did not curate directions.

- AMP + a [lipoyl-carrier protein] N6-lipoyl-L-lysine ⇌ lipoyl-AMP(1-) + apoprotein in the intracellular. R07771 (EC 2.7.7.63), encoded by PODANS_3_9780.
- H(+) + lipoate + ATP ⇌ diphosphate(3-) + lipoyl-AMP(1-) in the intracellular. ATP:lipoate adenylyltransferase (EC 2.7.7.63), encoded by PODANS_3_9780.
- holo-[acyl-carrier protein] + a [lipoyl-carrier protein] N6-lipoyl-L-lysine ⇌ Lipoyl-[acp] + apoprotein in the intracellular. lipoyl-[acp]:protein N6-lipoyltransferase (EC 2.3.1.181), encoded by PODANS_1_15420.
- 2 5'-deoxyadenosine + 2 L-methionine zwitterion + Lipoyl-[acp] ⇌ 2 S-adenosyl-L-methionine + 2 a sulfur acceptor + octanoyl-[acyl-carrier protein] in the intracellular. octanoyl-[acp]:sulfur sulfurtransferase (EC 2.8.1.8), encoded by PODANS_1_14620.
- 2 5'-deoxyadenosine + 2 L-methionine zwitterion + a [lipoyl-carrier protein] N6-lipoyl-L-lysine ⇌ 2 S-adenosyl-L-methionine + Protein N6-(octanoyl)lysine + 2 a sulfur acceptor in the intracellular. protein N6-(octanoyl)lysine:sulfur sulfurtransferase (EC 2.8.1.8), encoded by PODANS_1_14620.
- apoprotein + octanoyl-[acyl-carrier protein] ⇌ Protein N6-(octanoyl)lysine + holo-[acyl-carrier protein] in the intracellular. octanoyl-[acp]:protein N6-octanoyltransferase (EC 2.3.1.181), encoded by PODANS_1_15420.

Genes: PODANS_1_14620, PODANS_1_15420, PODANS_3_9780